A KEGG organism pathway
Organism: Dechloromonas sp. HYN0024 (Prokaryotes > Bacteria > Betaproteobacteria > Dechloromonas)
The steps and any description are KEGG's general ones. This genome's genes are matched to them by orthology.

[Reactions]
D-Ornithine <=> 5-Amino-2-oxopentanoic acid. D-Ornithine + 2-Oxo acid <=> 5-Amino-2-oxopentanoic acid + D-Amino acid (R02459, EC 2.6.1.21). Catalysed by D-alanine transaminase: HYN24_01430.
D-Arginine <=> 5-Guanidino-2-oxopentanoate. D-Arginine + 2-Oxo acid <=> 5-Guanidino-2-oxopentanoate + D-Amino acid (R02924, EC 2.6.1.21). Catalysed by D-alanine transaminase: HYN24_01430.
L-Alanine <=> D-Alanine (R00401, EC 5.1.1.1). Catalysed by alanine racemase: alr (HYN24_06935).
D-Alanine <=> Pyruvate. D-Alanine + 2-Oxoglutarate <=> Pyruvate + D-Glutamate (R01148, EC 2.6.1.21). Catalysed by D-alanine transaminase: HYN24_01430.
D-Alanine => D-Alanyl-D-alanine. ATP + 2 D-Alanine <=> ADP + Orthophosphate + D-Alanyl-D-alanine (R01150, EC 6.3.2.4). Catalysed by D-alanine-D-alanine ligase: HYN24_12845.
D-Alanine <=> Pyruvate. D-Amino acid + Pyruvate <=> 2-Oxo acid + D-Alanine (R01344, EC 2.6.1.21). Catalysed by D-alanine transaminase: HYN24_01430.
D-Glutamate => UDP-N-acetylmuramoyl-L-alanyl-D-glutamate. ATP + UDP-N-acetylmuramoyl-L-alanine + D-Glutamate <=> ADP + Orthophosphate + UDP-N-acetylmuramoyl-L-alanyl-D-glutamate (R02783, EC 6.3.2.9). Catalysed by UDP-N-acetylmuramoylalanine--D-glutamate ligase: murD (HYN24_12865).
L-Glutamate <=> D-Glutamate (R00260, EC 5.1.1.3). Catalysed by glutamate racemase: murI (HYN24_04445).
D-Phenylalanine => Phenylpyruvate. D-Phenylalanine + H2O + Quinone <=> Phenylpyruvate + Ammonia + Hydroquinone (R01374, EC 1.4.5.1). Catalysed by D-amino-acid dehydrogenase: HYN24_14315.
D-Phenylalanine <=> Phenylpyruvate. D-Phenylalanine + 2-Oxoglutarate <=> Phenylpyruvate + D-Glutamate (R01582, EC 2.6.1.21). Catalysed by D-alanine transaminase: HYN24_01430.
LL-2,6-Diaminoheptanedioate <=> meso-2,6-Diaminoheptanedioate (R02735, EC 5.1.1.7). Catalysed by diaminopimelate epimerase: HYN24_00980.
meso-2,6-Diaminoheptanedioate => L-Lysine. meso-2,6-Diaminoheptanedioate <=> L-Lysine + CO2 (R00451, EC 4.1.1.20). Catalysed by diaminopimelate decarboxylase: lysA (HYN24_01050).
D-Lysine => 6-Amino-2-oxohexanoate. D-Lysine + 2-Oxo acid <=> 6-Amino-2-oxohexanoate + D-Amino acid (R02851, EC 2.6.1.21). Catalysed by D-alanine transaminase: HYN24_01430.

This pathway is D-Amino acid metabolism - Dechloromonas sp. HYN0024.
KEGG pathway dey00470
Class: Metabolism > Metabolism of other amino acids
